Organism: Brassica oleracea
Source: MapMan bin assignment (PLAZA 5.0)

Genes assigned to this bin (3):
- BolC3t15973H
- BolC6t38950H
- BolC9t56080H

MapMan bin: Protein biosynthesis > ribosome biogenesis > small ribosomal subunit (SSU) > SSU processome > pre-40S ribosomal subunit nuclear assembly > assembly factor (Rrp9/YAO1)
Identifier: 17.1.3.2.1.8
Parent bin: Protein biosynthesis > ribosome biogenesis > small ribosomal subunit (SSU) > SSU processome > pre-40S ribosomal subunit nuclear assembly
